Organism: Cardamine hirsuta
Source: MapMan bin assignment (PLAZA 5.0)

Genes assigned to this bin (6):
CARHR037000, CARHR036960, CARHR124240, CARHR036990, CARHR036980, CARHR037010

MapMan bin: Phytohormone action > signalling peptides > NCRP (non-cysteine-rich-peptide) category > IMA/FEP-peptide activity > IMA/FEP precursor polypeptide
Identifier: 11.10.1.11.1
Parent bin: Phytohormone action > signalling peptides > NCRP (non-cysteine-rich-peptide) category > IMA/FEP-peptide activity
